Pyruvate metabolism - Methanosarcina vacuolata
KEGG pathway mvc00620
Organism: Methanosarcina vacuolata (Prokaryotes > Archaea > Methanobacteriota > Methanosarcina)
Genes are placed on KEGG's reference pathway by orthology. The organism may not use every step.
Class: Metabolism > Carbohydrate metabolism

[Phosphate acetyltransferase-acetate kinase pathway, acetyl-CoA => acetate (module M00579, complete in this genome)]
Step 1: Acetyl-CoA <=> Acetyl phosphate. Acetyl-CoA + Orthophosphate <=> CoA + Acetyl phosphate (R00230, EC 2.3.1.8). Catalysed by phosphate acetyltransferase: MSVAZ_2626.
Step 2: Acetyl phosphate <=> Acetate. ATP + Acetate <=> ADP + Acetyl phosphate (R00315, EC 2.7.2.1). Catalysed by acetate kinase: MSVAZ_2627.

[CAM (Crassulacean acid metabolism), dark (module M00168, complete in this genome)]
Step 1: Phosphoenolpyruvate + CO2 => Oxaloacetate. Orthophosphate + Oxaloacetate <=> H2O + Phosphoenolpyruvate + CO2 (R00345, EC 4.1.1.31). Catalysed by phosphoenolpyruvate carboxylase: MSVAZ_1439.
Step 2: Oxaloacetate <=> (S)-Malate. (S)-Malate + NAD+ <=> Oxaloacetate + NADH + H+ (R00342, EC 1.1.1.37). Catalysed by malate dehydrogenase: MSVAZ_0435.

[Further reactions]
- Pyruvate <=> Acetyl-CoA. 2 Reduced ferredoxin + Acetyl-CoA + CO2 + 2 H+ <=> 2 Oxidized ferredoxin + Pyruvate + CoA (R01196, EC 1.2.7.1, 1.2.7.11). Catalysed by pyruvate ferredoxin oxidoreductase alpha subunit: MSVAZ_0082; pyruvate ferredoxin oxidoreductase beta subunit: MSVAZ_0083, MSVAZ_2092; pyruvate ferredoxin oxidoreductase delta subunit: MSVAZ_0081; pyruvate ferredoxin oxidoreductase gamma subunit: MSVAZ_0080; 2-oxoglutarate/2-oxoacid ferredoxin oxidoreductase subunit alpha: MSVAZ_1603; 2-oxoglutarate/2-oxoacid ferredoxin oxidoreductase subunit beta: MSVAZ_1602.
- Pyruvate <=> Phosphoenolpyruvate. ATP + Pyruvate + Orthophosphate <=> AMP + Phosphoenolpyruvate + Diphosphate (R00206, EC 2.7.9.1). Catalysed by pyruvate, orthophosphate dikinase: MSVAZ_0522.
- Pyruvate <=> Phosphoenolpyruvate. ATP + Pyruvate + H2O <=> AMP + Phosphoenolpyruvate + Orthophosphate (R00199, EC 2.7.9.2). Catalysed by pyruvate, water dikinase: MSVAZ_2362.
- Phosphoenolpyruvate => Pyruvate. ATP + Pyruvate <=> ADP + Phosphoenolpyruvate (R00200, EC 2.7.1.40). Catalysed by pyruvate kinase: MSVAZ_0962.
- Acetyl phosphate => Acetate. Acetyl phosphate + H2O <=> Acetate + Orthophosphate (R00317, EC 3.6.1.7). Catalysed by acylphosphatase: MSVAZ_1635.
- Acetate <=> Acetyl-CoA. ATP + Acetate + CoA <=> ADP + Acetyl-CoA + Orthophosphate (R00229, EC 6.2.1.13). Catalysed by acetate---CoA ligase (ADP-forming) subunit alpha: MSVAZ_2369; acetate---CoA ligase (ADP-forming) subunit beta: MSVAZ_2628.
- Acetate <=> Acetyl adenylate. ATP + Acetate <=> Diphosphate + Acetyl adenylate (R00316, EC 6.2.1.1). Catalysed by acetyl-CoA synthetase: MSVAZ_1285.
- Acetyl adenylate <=> Acetyl-CoA. Acetyl adenylate + CoA <=> AMP + Acetyl-CoA (R00236, EC 6.2.1.1). Catalysed by acetyl-CoA synthetase: MSVAZ_1285.
- Acetyl-CoA => Acetoacetyl-CoA. 2 Acetyl-CoA <=> CoA + Acetoacetyl-CoA (R00238, EC 2.3.1.9). Catalysed by acetyl-CoA C-acetyltransferase: MSVAZ_2906.
- Acetyl-CoA => (R)-2-Hydroxybutane-1,2,4-tricarboxylate. Acetyl-CoA + H2O + 2-Oxoglutarate <=> (R)-2-Hydroxybutane-1,2,4-tricarboxylate + CoA (R00271, EC 2.3.3.14). Catalysed by methanogen homocitrate synthase: MSVAZ_2030.
- (S)-Malate <=> Pyruvate. (S)-Malate + NAD+ <=> Pyruvate + CO2 + NADH + H+ (R00214, EC 1.1.1.38). Catalysed by malate dehydrogenase (oxaloacetate-decarboxylating): MSVAZ_1923.
- Pyruvate => Oxaloacetate. ATP + Pyruvate + HCO3- <=> ADP + Orthophosphate + Oxaloacetate (R00344, EC 6.4.1.1). Catalysed by pyruvate carboxylase subunit A: MSVAZ_2760; pyruvate carboxylase subunit B: MSVAZ_2759.
- Acetyl-CoA => alpha-Isopropylmalate. alpha-Isopropylmalate + CoA <=> Acetyl-CoA + 3-Methyl-2-oxobutanoic acid + H2O (R01213, EC 2.3.3.13). Catalysed by 2-isopropylmalate synthase: MSVAZ_0070.
- Phosphoenolpyruvate => Pyruvate. Nucleoside triphosphate + Pyruvate <=> NDP + Phosphoenolpyruvate (R02320, EC 2.7.1.40). Catalysed by pyruvate kinase: MSVAZ_0962.
- (S)-Malate <=> Fumarate. (S)-Malate <=> Fumarate + H2O (R01082, EC 4.2.1.2). Catalysed by fumarate hydratase subunit alpha: MSVAZ_1705; fumarate hydratase subunit beta: MSVAZ_1706.
- (S)-Lactate <=> (R)-Lactate (R01450, EC 5.1.2.1). Catalysed by lactate racemase: MSVAZ_2492, MSVAZ_2493, MSVAZ_2494.
- Ethanol <=> Acetaldehyde. Ethanol + NAD+ <=> Acetaldehyde + NADH + H+ (R00754, EC 1.1.1.1). Catalysed by alcohol dehydrogenase: MSVAZ_1756.
- (R)-S-Lactoylglutathione => (R)-Lactate. (R)-S-Lactoylglutathione + H2O <=> Glutathione + (R)-Lactate (R01736, EC 3.1.2.6). Catalysed by hydroxyacylglutathione hydrolase: MSVAZ_0068, MSVAZ_1135.
- (R)-S-Lactoylglutathione <=> Methylglyoxal. (R)-S-Lactoylglutathione <=> Glutathione + Methylglyoxal (R02530, EC 4.4.1.5). Catalysed by lactoylglutathione lyase: MSVAZ_1330.

[Compounds on the reference map, across all species]
Pyruvate; Acetyl-CoA; Acetate; Oxaloacetate; Succinate; Formate; Thiamin diphosphate; Phosphoenolpyruvate; Malonyl-CoA; Acetaldehyde; Fumarate; (S)-Malate; (S)-Lactate; Acetyl phosphate; (R)-Lactate; Acetoacetyl-CoA; (S)-Lactaldehyde; Ethanol; Methylglyoxal; (R)-Lactaldehyde; (R)-2-Hydroxybutane-1,2,4-tricarboxylate; (R)-2-Ethylmalate; alpha-Isopropylmalate; Acetylenedicarboxylate; (R)-S-Lactoylglutathione; 2-Hydroxyethylenedicarboxylate; 2-(alpha-Hydroxyethyl)thiamine diphosphate; Acetyl adenylate; 2-Propylmalate; Enzyme N6-(lipoyl)lysine; Enzyme N6-(dihydrolipoyl)lysine; [Dihydrolipoyllysine-residue acetyltransferase] S-acetyldihydrolipoyllysine

[Modules complete in this genome]
- Phosphate acetyltransferase-acetate kinase pathway, acetyl-CoA => acetate (M00579)
- CAM (Crassulacean acid metabolism), dark (M00168)
- Pyruvate oxidation, pyruvate => acetyl-CoA (M00307)

[Related pathways]
- Glycolysis / Gluconeogenesis; Citrate cycle (TCA cycle); Fatty acid biosynthesis; Alanine, aspartate and glutamate metabolism; Glycine, serine and threonine metabolism; Valine, leucine and isoleucine biosynthesis; Lysine biosynthesis; Glyoxylate and dicarboxylate metabolism; Propanoate metabolism; Butanoate metabolism; Nicotinate and nicotinamide metabolism
